Chloroalkane and chloroalkene degradation in Cupriavidus pinatubonensis (strain JMP134 / LMG 1197)
Subsystem of Path2Models BMID000000141901, a genome-scale metabolic model of Cupriavidus pinatubonensis (strain JMP134 / LMG 1197). It holds 12 reactions and 39 genes.
The model assigns no subsystems; reactions are grouped by the KEGG pathway of their KEGG reaction, so a group may be only a fragment of its pathway. Arrows are two-way because the pipeline did not curate directions.

1. Chloroacetic acid halidohydrolase, EC 3.8.1.10, 3.8.1.2, 3.8.1.3, 3.8.1.9
   H(+) + glycolate + Cl(-) <-> chloroacetate + H2O  (intracellular)
   Genes: Reut_A0165 or Reut_A1952 or Reut_B5659 or Reut_B5662 or MetaCyc_GIW3_1973_MONOMER

2. Chloroacetaldehyde:NAD+ oxidoreductase, EC 1.2.1.-, 1.2.1.3
   2 H(+) + NADH(2-) + chloroacetate <-> chloroacetaldehyde + H2O + NAD(+)  (intracellular)
   Genes: Reut_A1459 or Reut_A1478 or Reut_A1903 or Reut_A2614 or Reut_A3050 or Reut_B3678 or Reut_B3763 or Reut_B3858 or Reut_B4159 or Reut_B4750 or Reut_B5279 or Reut_B5877 or Reut_C5935

3. 2-chloroethanol:cytochrome c oxidoreductase, EC 1.1.2.8
   2 H(+) + chloroacetaldehyde + 2 ferrocytochrome c <-> 2 ferricytochrome c + 2-chloroethanol  (intracellular)
   Genes: Reut_A1784 or Reut_B4160

4. 2-chloroethanol:cytochrome c oxidoreductase, EC 1.1.2.7
   2 H(+) + 2 a reduced cytochrome cL + chloroacetaldehyde <-> 2-chloroethanol + 2 Cytochrome cL  (intracellular)
   Genes: Reut_A1784 or Reut_B4160

5. R05351, EC 1.1.1.-
   H(+) + NADH(2-) + acetyl-CoA(4-) <-> CoA + oxirane + NAD(+)  (intracellular)
   Genes: Reut_A1418 or Reut_B5444 or Reut_C6426

6. trans-3-Chloro-2-propene-1-ol:NAD+ oxidoreductase, EC 1.1.1.1
   H(+) + NADH(2-) + trans-3-Chloroallyl aldehyde <-> 3-chloroprop-2-en-1-ol + NAD(+)  (intracellular)
   Genes: Reut_B3677 or Reut_B4000 or Reut_B4710 or Reut_B4833 or Reut_B5201 or Reut_C6082 or Reut_C6089 or Reut_C6321

7. cis-3-chloro-2-propene-1-ol:NAD+ oxidoreductase, EC 1.1.1.1
   H(+) + NADH(2-) + cis-3-Chloroallyl aldehyde <-> cis-3-chloroprop-2-en-1-ol + NAD(+)  (intracellular)
   Genes: Reut_B3677 or Reut_B4000 or Reut_B4710 or Reut_B4833 or Reut_B5201 or Reut_C6082 or Reut_C6089 or Reut_C6321

8. Formaldehyde:NAD+ oxidoreductase, EC 1.2.1.22, 1.2.1.24, 1.2.1.3, 1.2.1.32, 1.2.1.46, 1.5.1.12
   H2O + formaldehyde + NAD(+) <-> 2 H(+) + NADH(2-) + formate  (intracellular)
   Genes: Reut_B4824

9. toluene dioxygenase, EC 1.14.12.11
   5 H(+) + 2 formate + 3 Cl(-) + NAD(+) <-> H(+) + NADH(2-) + trichloroethene + 2 H2O + dioxygen  (intracellular)
   Genes: Reut_A1474 or Reut_A1482 or Reut_B3777 or Reut_B3778 or Reut_B4721 or Reut_B4722 or Reut_C6323

10. toluene dioxygenase, EC 1.14.12.11
   4 H(+) + 3 Cl(-) + glyoxylate + NAD(+) <-> H(+) + NADH(2-) + trichloroethene + H2O + dioxygen  (intracellular)
   Genes: Reut_A1474 or Reut_A1482 or Reut_B3777 or Reut_B3778 or Reut_B4721 or Reut_B4722 or Reut_C6323

11. R05237, EC 1.2.1.3
   H2O + trans-3-Chloroallyl aldehyde <-> 2 H(+) + 3-chloroacrylate  (intracellular)
   Genes: Reut_A1459 or Reut_A1478 or Reut_A1903 or Reut_A2614 or Reut_A3050 or Reut_B3678 or Reut_B3763 or Reut_B3858 or Reut_B4159 or Reut_B4750 or Reut_B5279 or Reut_B5877 or Reut_C5935

12. R05238, EC 1.2.1.3
   H2O + cis-3-Chloroallyl aldehyde <-> 2 H(+) + cis-3-Chloroacrylic acid  (intracellular)
   Genes: Reut_A1459 or Reut_A1478 or Reut_A1903 or Reut_A2614 or Reut_A3050 or Reut_B3678 or Reut_B3763 or Reut_B3858 or Reut_B4159 or Reut_B4750 or Reut_B5279 or Reut_B5877 or Reut_C5935

Genes: Reut_A0165, Reut_A1952, Reut_B5659, Reut_B5662, MetaCyc_GIW3_1973_MONOMER, Reut_A1418, Reut_B5444, Reut_C6426, Reut_B3677, Reut_B4000, Reut_B4710, Reut_B4833, Reut_B5201, Reut_C6082, Reut_C6089, Reut_C6321, Reut_A1459, Reut_A1478, Reut_A1903, Reut_A2614, Reut_A3050, Reut_B3678, Reut_B3763, Reut_B3858, Reut_B4159, Reut_B4750, Reut_B5279, Reut_B5877, Reut_C5935, Reut_B4824, Reut_A1784, Reut_B4160, Reut_A1474, Reut_A1482, Reut_B3777, Reut_B3778, Reut_B4721, Reut_B4722, Reut_C6323